RNA processing > RNA modification > snRNA maturation > DSP snRNA processing complex > component DSP2
Beta vulgaris subsp. vulgaris, MapMan bin assignment (MapMan store resource 534)

Identifier: 16.2.3.1.2
Parent bin: RNA processing > RNA modification > snRNA maturation > DSP snRNA processing complex

Genes assigned to this bin (1):
- bv4_073550_dxeu
